Pathway: One carbon pool by folate - Campylobacter porcelli
KEGG pathway camy00670
Organism: Campylobacter porcelli (Prokaryotes > Bacteria > Campylobacterota > Campylobacter)
The steps and any description are KEGG's general ones. This genome's genes are matched to them by orthology.
Class: Metabolism > Metabolism of cofactors and vitamins

C1-unit interconversion, prokaryotes (module M00140, partly present)
1. Tetrahydrofolate <=> 5,10-Methylenetetrahydrofolate. 5,10-Methylenetetrahydrofolate + Glycine + H2O <=> Tetrahydrofolate + L-Serine (R00945, EC 2.1.2.1). Catalysed by glycine hydroxymethyltransferase: glyA (CSUIS_0762).
2. 5,10-Methylenetetrahydrofolate <=> 5,10-Methenyltetrahydrofolate. 5,10-Methylenetetrahydrofolate + NADP+ <=> 5,10-Methenyltetrahydrofolate + NADPH (R01220, EC 1.5.1.5). Catalysed by methylenetetrahydrofolate dehydrogenase (NADP+) / methenyltetrahydrofolate cyclohydrolase: folD (CSUIS_0992).
3. 5,10-Methenyltetrahydrofolate <=> 10-Formyltetrahydrofolate. 5,10-Methenyltetrahydrofolate + H2O <=> 10-Formyltetrahydrofolate + H+ (R01655, EC 3.5.4.9). Catalysed by methylenetetrahydrofolate dehydrogenase (NADP+) / methenyltetrahydrofolate cyclohydrolase: folD.
4. 10-Formyltetrahydrofolate <=> Tetrahydrofolate. Reaction R00943. No gene is listed for this step.

Further reactions
  L-Methionine => S-Adenosyl-L-methionine. Orthophosphate + Diphosphate + S-Adenosyl-L-methionine <=> ATP + L-Methionine + H2O (R00177, EC 2.5.1.6). Catalysed by S-adenosylmethionine synthetase: metK (CSUIS_0858).
  5,10-Methylenetetrahydrofolate <=> Tetrahydrofolate. 5,10-Methylenetetrahydrofolate + dUMP + NADPH + H+ <=> Tetrahydrofolate + dTMP + NADP+ (R06613, EC 2.1.1.148). Catalysed by thymidylate synthase (FAD): thyX (CSUIS_1497).
  Folinic acid => 5,10-Methenyltetrahydrofolate. ATP + Folinic acid + H+ <=> ADP + Orthophosphate + 5,10-Methenyltetrahydrofolate (R02301, EC 6.3.3.2). Catalysed by 5-formyltetrahydrofolate cyclo-ligase: CSUIS_1075.
  5,10-Methenyltetrahydrofolate => Tetrahydrofolate. 5'-Phosphoribosylglycinamide + 5,10-Methenyltetrahydrofolate + H2O <=> 5'-Phosphoribosyl-N-formylglycinamide + Tetrahydrofolate (R04326, EC 2.1.2.2). Catalysed by phosphoribosylglycinamide formyltransferase 1: purN (CSUIS_0129).
  10-Formyltetrahydrofolate => Tetrahydrofolate. 10-Formyltetrahydrofolate + H2O <=> Formate + Tetrahydrofolate (R00944, EC 3.5.1.10). Catalysed by formyltetrahydrofolate deformylase: purU (CSUIS_0781).
  10-Formyltetrahydrofolate <=> Tetrahydrofolate. 10-Formyltetrahydrofolate + 5'-Phosphoribosylglycinamide <=> Tetrahydrofolate + 5'-Phosphoribosyl-N-formylglycinamide (R04325, EC 2.1.2.2). Catalysed by phosphoribosylglycinamide formyltransferase 1: purN.
  10-Formyltetrahydrofolate <=> Tetrahydrofolate. 10-Formyltetrahydrofolate + 1-(5'-Phosphoribosyl)-5-amino-4-imidazolecarboxamide <=> Tetrahydrofolate + 1-(5'-Phosphoribosyl)-5-formamido-4-imidazolecarboxamide (R04560, EC 2.1.2.3). Catalysed by phosphoribosylaminoimidazolecarboxamide formyltransferase / IMP cyclohydrolase: purH (CSUIS_0311).
